Organism: Sulfurimonas paralvinellae. Proteins placed by automatic annotation (unreviewed entries).

Sub-pathway: AMP from IMP
Step 1 of 2: adenylosuccinate synthase (EC 6.3.4.4). Genes: purA (FM071_09480, A0A7M1BCK8)
  IMP + L-aspartate + GTP = N(6)-(1,2-dicarboxyethyl)-AMP + GDP + phosphate + 2 H(+) [RHEA:15753]
Step 2 of 2: adenylosuccinate lyase (EC 4.3.2.2). Genes: FM071_10300 (A0A7M1BAC1)
  (2S)-2-[5-amino-1-(5-phospho-beta-D-ribosyl)imidazole-4-carboxamido]succinate = 5-amino-1-(5-phospho-beta-D-ribosyl)imidazole-4-carboxamide + fumarate [RHEA:23920]
  N(6)-(1,2-dicarboxyethyl)-AMP = fumarate + AMP [RHEA:16853]

Pathway: AMP biosynthesis via de novo pathway (purine metabolism) in Sulfurimonas paralvinellae.
